Organism: Candidatus Roizmanbacteria bacterium, genome GCA_016700135.1 (Other_Bacteria); 1 of 12 orthologous groups of one pathway present.

- RlmK, 23S rRNA G2069 N7-methylase RlmK or C1962 C5-methylase RlmI (COG1092; EC 2.1.1.264): IPM65_05945 (QQS43654.1, 288 aa)
Not found in this genome: RlmE (COG0293), RlmF (COG3129), RlmH (COG1576), RlmJ (COG2961), RlmL (COG0116), RlmM (COG2933), RlmN (COG0820), RlhA (COG0826), RluA (COG0564), MrnC (COG1939), YhaM (COG3481)

Pathway or system: 23S rRNA modification.
